# Citrate cycle (TCA cycle) - Mycetocola zhujimingii
KEGG pathway myl00020
Organism: Mycetocola zhujimingii (Prokaryotes > Bacteria > Actinomycetota > Mycetocola)
The steps and any description are KEGG's general ones. This genome's genes are matched to them by orthology.
Class: Metabolism > Carbohydrate metabolism

The citrate cycle (TCA cycle, Krebs cycle) is an important aerobic pathway for the final steps of the oxidation of carbohydrates and fatty acids. The cycle starts with acetyl-CoA, the activated form of acetate, derived from glycolysis and pyruvate oxidation for carbohydrates and from beta oxidation of fatty acids. The two-carbon acetyl group in acetyl-CoA is transferred to the four-carbon compound of oxaloacetate to form the six-carbon compound of citrate. In a series of reactions two carbons in citrate are oxidized to CO2 and the reaction pathway supplies NADH for use in the oxidative phosphorylation and other metabolic processes. The pathway also supplies important precursor metabolites including 2-oxoglutarate. At the end of the cycle the remaining four-carbon part is transformed back to oxaloacetate. According to the genome sequence data, many organisms seem to lack genes for the full cycle, but contain genes for specific segments.

[Citrate cycle (TCA cycle, Krebs cycle) (module M00009, complete in this genome)]
1. Acetyl-CoA + Oxaloacetate <=> Citrate. Citrate + CoA <=> Acetyl-CoA + H2O + Oxaloacetate (R00351, EC 2.3.3.1, 2.3.3.5). Catalysed by citrate synthase: C3E77_09805; 2-methylcitrate synthase: C3E77_00660.
2. Citrate <=> Isocitrate. Citrate <=> cis-Aconitate + H2O (R01325, EC 4.2.1.3). Catalysed by aconitate hydratase A / 2-methylisocitrate dehydratase: acnA (C3E77_07630). Then: Isocitrate <=> cis-Aconitate + H2O (R01900, EC 4.2.1.3). Catalysed by aconitate hydratase A / 2-methylisocitrate dehydratase: acnA. Alternatively: Citrate <=> Isocitrate (R01324, EC 4.2.1.3). Catalysed by aconitate hydratase A / 2-methylisocitrate dehydratase: acnA.
3. Isocitrate => 2-Oxoglutarate. Isocitrate + NADP+ <=> Oxalosuccinate + NADPH + H+ (R01899, EC 1.1.1.42). Catalysed by isocitrate dehydrogenase: C3E77_11145. Then: Oxalosuccinate <=> 2-Oxoglutarate + CO2 (R00268, EC 1.1.1.42). Catalysed by isocitrate dehydrogenase: C3E77_11145. Alternatively: Isocitrate + NADP+ <=> 2-Oxoglutarate + CO2 + NADPH + H+ (R00267, EC 1.1.1.42). Catalysed by isocitrate dehydrogenase: C3E77_11145.
4. 2-Oxoglutarate + Enzyme N6-(lipoyl)lysine => [Dihydrolipoyllysine-residue succinyltransferase] S-succinyldihydrolipoyllysine. 2-Oxoglutarate + Thiamin diphosphate <=> 3-Carboxy-1-hydroxypropyl-ThPP + CO2 (R00621, EC 1.2.4.2). Catalysed by multifunctional 2-oxoglutarate metabolism enzyme: kgd (C3E77_03895). Then: 3-Carboxy-1-hydroxypropyl-ThPP + Enzyme N6-(lipoyl)lysine <=> [Dihydrolipoyllysine-residue succinyltransferase] S-succinyldihydrolipoyllysine + Thiamin diphosphate (R03316, EC 1.2.4.2). Catalysed by multifunctional 2-oxoglutarate metabolism enzyme: kgd. Alternatively: 2-Oxoglutarate + Enzyme N6-(lipoyl)lysine <=> [Dihydrolipoyllysine-residue succinyltransferase] S-succinyldihydrolipoyllysine + CO2 (R01700, EC 1.2.4.2). Catalysed by multifunctional 2-oxoglutarate metabolism enzyme: kgd.
5. [Dihydrolipoyllysine-residue succinyltransferase] S-succinyldihydrolipoyllysine <=> Succinyl-CoA + Enzyme N6-(dihydrolipoyl)lysine. Succinyl-CoA + Enzyme N6-(dihydrolipoyl)lysine <=> CoA + [Dihydrolipoyllysine-residue succinyltransferase] S-succinyldihydrolipoyllysine (R02570, EC 2.3.1.61). Catalysed by multifunctional 2-oxoglutarate metabolism enzyme: kgd.
6. Enzyme N6-(dihydrolipoyl)lysine <=> Enzyme N6-(lipoyl)lysine. Enzyme N6-(dihydrolipoyl)lysine + NAD+ <=> Enzyme N6-(lipoyl)lysine + NADH + H+ (R07618, EC 1.8.1.4). Catalysed by dihydrolipoyl dehydrogenase: lpdA (C3E77_07715).
7. Succinyl-CoA <=> Succinate. ATP + Succinate + CoA <=> ADP + Orthophosphate + Succinyl-CoA (R00405, EC 6.2.1.5). Catalysed by succinyl-CoA synthetase alpha subunit: C3E77_11195; succinyl-CoA synthetase beta subunit: C3E77_11200.
8. Succinate <=> Fumarate. Quinone + Succinate <=> Hydroquinone + Fumarate (R02164, EC 1.3.5.1). Catalysed by succinate dehydrogenase flavoprotein subunit: C3E77_03395; succinate dehydrogenase iron-sulfur subunit: C3E77_03390; succinate dehydrogenase cytochrome b subunit: sdhC (C3E77_03405); succinate dehydrogenase membrane anchor subunit: C3E77_03400.
9. Fumarate <=> (S)-Malate. (S)-Malate <=> Fumarate + H2O (R01082, EC 4.2.1.2). Catalysed by fumarate hydratase, class II: aspA (C3E77_10135).
10. (S)-Malate => Oxaloacetate. (S)-Malate + Quinone <=> Oxaloacetate + Hydroquinone (R00361, EC 1.1.5.4). Catalysed by malate dehydrogenase (quinone): C3E77_02650.

[Pyruvate oxidation, pyruvate => acetyl-CoA (module M00307, complete in this genome)]
1. Pyruvate + Thiamin diphosphate => 2-(alpha-Hydroxyethyl)thiamine diphosphate. Pyruvate + Thiamin diphosphate <=> 2-(alpha-Hydroxyethyl)thiamine diphosphate + CO2 (R00014, EC 1.2.4.1). Catalysed by pyruvate dehydrogenase E1 component: aceE (C3E77_07850).
2. 2-(alpha-Hydroxyethyl)thiamine diphosphate + Enzyme N6-(lipoyl)lysine <=> [Dihydrolipoyllysine-residue acetyltransferase] S-acetyldihydrolipoyllysine + Thiamin diphosphate (R03270, EC 1.2.4.1). Catalysed by pyruvate dehydrogenase E1 component: aceE.
3. [Dihydrolipoyllysine-residue acetyltransferase] S-acetyldihydrolipoyllysine <=> Acetyl-CoA + Enzyme N6-(dihydrolipoyl)lysine. Acetyl-CoA + Enzyme N6-(dihydrolipoyl)lysine <=> CoA + [Dihydrolipoyllysine-residue acetyltransferase] S-acetyldihydrolipoyllysine (R02569, EC 2.3.1.12). Catalysed by pyruvate dehydrogenase E2 component (dihydrolipoyllysine-residue acetyltransferase): sucB (C3E77_07720).
* Alternative to steps 1-3: Pyruvate => Acetyl-CoA. Pyruvate + CoA + NAD+ <=> Acetyl-CoA + CO2 + NADH + H+ (R00209, EC 1.2.1.104). Catalysed by pyruvate dehydrogenase E1 component: aceE; dihydrolipoyl dehydrogenase: lpdA; pyruvate dehydrogenase E2 component (dihydrolipoyllysine-residue acetyltransferase): sucB.
4. Enzyme N6-(dihydrolipoyl)lysine <=> Enzyme N6-(lipoyl)lysine. Reaction R07618 (lpdA), as in step 6 of module M00009.

[Further reactions]
* Oxaloacetate => Phosphoenolpyruvate. GTP + Oxaloacetate <=> GDP + Phosphoenolpyruvate + CO2 (R00431, EC 4.1.1.32). Catalysed by phosphoenolpyruvate carboxykinase (GTP): C3E77_03255.
* Oxaloacetate => Phosphoenolpyruvate. ITP + Oxaloacetate <=> IDP + Phosphoenolpyruvate + CO2 (R00726, EC 4.1.1.32). Catalysed by phosphoenolpyruvate carboxykinase (GTP): C3E77_03255.
* Pyruvate => Oxaloacetate. ATP + Pyruvate + HCO3- <=> ADP + Orthophosphate + Oxaloacetate (R00344, EC 6.4.1.1). Catalysed by pyruvate carboxylase: C3E77_06370.

[Compounds on the reference map, across all species]
Pyruvate; Acetyl-CoA; 2-Oxoglutarate; Oxaloacetate; Succinate; Thiamin diphosphate; Phosphoenolpyruvate; Succinyl-CoA; Fumarate; (S)-Malate; Citrate; Isocitrate; cis-Aconitate; 2-(alpha-Hydroxyethyl)thiamine diphosphate; Oxalosuccinate; 3-Carboxy-1-hydroxypropyl-ThPP; Enzyme N6-(lipoyl)lysine; Enzyme N6-(dihydrolipoyl)lysine; [Dihydrolipoyllysine-residue succinyltransferase] S-succinyldihydrolipoyllysine; [Dihydrolipoyllysine-residue acetyltransferase] S-acetyldihydrolipoyllysine

[Modules complete in this genome]
* Citrate cycle, first carbon oxidation, oxaloacetate => 2-oxoglutarate (M00010)
* Citrate cycle, second carbon oxidation, 2-oxoglutarate => oxaloacetate (M00011)
* Gluconeogenesis, oxaloacetate => fructose-6P (M00003)
* Citrate cycle (TCA cycle, Krebs cycle) (M00009)
* Pyruvate oxidation, pyruvate => acetyl-CoA (M00307)
* Methylcitrate cycle (M00982)

[Related pathways]
* Glycolysis / Gluconeogenesis; Ascorbate and aldarate metabolism; Fatty acid biosynthesis; Fatty acid degradation; Oxidative phosphorylation; Arginine biosynthesis; Alanine, aspartate and glutamate metabolism; Valine, leucine and isoleucine degradation; Tyrosine metabolism; D-Amino acid metabolism; Glyoxylate and dicarboxylate metabolism
